Cholesterol biosynthesis in Fasciolopsis buskii

Class: Steroid biosynthesis. Proteins placed by automatic annotation (unreviewed entries).

Member: diphosphomevalonate decarboxylase (EC 4.1.1.33). Genes: FBUS_09782 (A0A8E0VNM5)
  (R)-5-diphosphomevalonate + ATP = isopentenyl diphosphate + ADP + CO2 + phosphate [RHEA:23732]
